Pathway: Alanine, aspartate and glutamate metabolism - Cetorhinus maximus (basking shark)
KEGG pathway cmam00250
Organism: Cetorhinus maximus (basking shark)
The steps and any description are KEGG's general ones. This genome's genes are matched to them by orthology.
Only part of this genome's gene assignments is listed here.
Class: Metabolism > Amino acid metabolism

[Reactions]
- L-Glutamate => 4-Aminobutanoate. L-Glutamate <=> 4-Aminobutanoate + CO2 (R00261, EC 4.1.1.15). Catalysed by glutamate decarboxylase: gad1b (144686658).
- L-Glutamate <=> Ammonia + 2-Oxoglutarate. L-Glutamate + NAD+ + H2O <=> 2-Oxoglutarate + Ammonia + NADH + H+ (R00243, EC 1.4.1.3). Catalysed by glutamate dehydrogenase (NAD(P)+): LOC144668528 (144668528).
- L-Glutamate <=> Ammonia + 2-Oxoglutarate. L-Glutamate + NADP+ + H2O <=> 2-Oxoglutarate + Ammonia + NADPH + H+ (R00248, EC 1.4.1.3). Catalysed by glutamate dehydrogenase (NAD(P)+): LOC144668528.
- L-Glutamine => Ammonia + L-Glutamate. L-Glutamine + H2O <=> L-Glutamate + Ammonia (R00256, EC 6.3.5.5). Catalysed by carbamoyl-phosphate synthase / aspartate carbamoyltransferase / dihydroorotase: cad (144680462).
- L-Glutamine => Carbamoyl phosphate. 2 ATP + L-Glutamine + HCO3- + H2O <=> 2 ADP + Orthophosphate + L-Glutamate + Carbamoyl phosphate (R00575, EC 6.3.5.5). Catalysed by carbamoyl-phosphate synthase / aspartate carbamoyltransferase / dihydroorotase: cad.
- L-Aspartate <=> Oxaloacetate. L-Aspartate + 2-Oxoglutarate <=> Oxaloacetate + L-Glutamate (R00355, EC 2.6.1.1). Catalysed by aspartate aminotransferase, mitochondrial: LOC144673294 (144673294).
- L-Aspartate => N6-(1,2-Dicarboxyethyl)-AMP. GTP + IMP + L-Aspartate <=> GDP + Orthophosphate + N6-(1,2-Dicarboxyethyl)-AMP (R01135, EC 6.3.4.4). Catalysed by adenylosuccinate synthase: LOC144670447 (144670447), adss2 (144689894), adss1 (144693102).
- L-Aspartate => N-Carbamoyl-L-aspartate. Carbamoyl phosphate + L-Aspartate <=> Orthophosphate + N-Carbamoyl-L-aspartate (R01397, EC 2.1.3.2). Catalysed by carbamoyl-phosphate synthase / aspartate carbamoyltransferase / dihydroorotase: cad.
- L-Aspartate => N-(L-Arginino)succinate. ATP + L-Citrulline + L-Aspartate <=> AMP + Diphosphate + N-(L-Arginino)succinate (R01954, EC 6.3.4.5). Catalysed by argininosuccinate synthase: ass1 (144685488).
